One subsystem of EMBL GEMs Thermus caliditerrae YIM 77777, a genome-scale metabolic model of Thermus caliditerrae YIM 77777: 10 reactions and 7 genes.
The model file names no subsystems; reactions are grouped by the subsystem or pathway that their identifiers have in BiGG, VMH, KEGG or MetaCyc, so a group may be only a fragment of its pathway.

- Cys-Gly + H2O => L-Cysteine + Glycine in the cytosol. Alanyl aminopeptidase (cys-gly) (EC 3.4.13.18), encoded by WP_081914502.1.
- O-Acetyl-L-serine + Reduced thioredoxin + Thiosulfate <=> Acetate + L-Cysteine + H+ + Sulfite + Oxidized thioredoxin in the cytosol. Cysteine synthase  Thiosulfate (EC 2.5.1.47, 2.5.1.49, 4.2.99.8), encoded by WP_038048610.1.
- 2-Oxoglutarate + L-Cysteine <=> L-Glutamate + Mercaptopyruvate in the cytosol. Cysteine transaminase (EC 2.6.1.3), no gene assigned.
- 5 H+ + 3 NADPH + Sulfite => 3 H2O + Hydrogen sulfide + 3 NADP+ in the cytosol. Sulfite reductase  NADPH2 (EC 1.8.1.2), no gene assigned.
- O-Acetyl-L-serine + Hydrogen sulfide => Acetate + L-Cysteine + H+ in the cytosol. Cysteine synthase (EC 2.5.1.65), encoded by WP_038046617.1 or WP_038048610.1.
- O-Acetyl-L-serine + Hydrogen sulfide => Acetate + L-Cysteine in the cytosol. Cysteine synthase (EC 2.5.1.47, 2.5.1.65), encoded by WP_038048610.1.
- H2O + Adenosine 3',5'-bisphosphate => AMP + Phosphate in the cytosol. 3',5'-bisphosphate nucleotidase (EC 3.1.3.7), encoded by WP_038048621.1.
- ATP + GTP + H2O + Sulfate => Adenosine 5'-phosphosulfate + GDP + Phosphate + Diphosphate in the cytosol. Sulfate adenyltransferase (EC 2.7.7.4), encoded by WP_038048068.1.
- Acetyl-CoA + L-Serine <=> O-Acetyl-L-serine + CoA in the cytosol. Serine O-acetyltransferase (EC 2.3.1.30), encoded by WP_038046943.1.
- O-Acetyl-L-serine + Thiosulfate => Acetate + S-Sulfo-L-cysteine in the cytosol. O-acetyl-L-serine sulfhydrylase (EC 2.5.1.47), encoded by WP_038046021.1 or WP_038048610.1.

Subsystem: Cysteine Metabolism